# Biosynthesis of unsaturated fatty acids - Algoriphagus sanaruensis
KEGG pathway alm01040
Organism: Algoriphagus sanaruensis (Prokaryotes > Bacteria > Bacteroidota > Algoriphagus)
The steps and any description are KEGG's general ones. This genome's genes are matched to them by orthology.
Class: Metabolism > Lipid metabolism

Reactions
Palmitoyl-CoA => Hexadecanoic acid. Palmitoyl-CoA + H2O <=> CoA + Hexadecanoic acid (R01274, EC 3.1.2.2, 3.1.2.-). Catalysed by acyl-CoA thioesterase I: AO498_16300, AO498_01340.
Octadecanoyl-[acyl-carrier protein] => Oleoyl-[acyl-carrier protein]. Octadecanoyl-[acyl-carrier protein] + 2 Reduced ferredoxin + Oxygen + 2 H+ <=> Oleoyl-[acyl-carrier protein] + 2 Oxidized ferredoxin + 2 H2O (R03370, EC 1.14.19.2). Catalysed by acyl-[acyl-carrier protein] desaturase: AO498_05390.
Stearoyl-CoA => Oleoyl-CoA. Stearoyl-CoA + 2 Ferrocytochrome b5 + Oxygen + 2 H+ <=> Oleoyl-CoA + 2 Ferricytochrome b5 + 2 H2O (R02222, EC 1.14.19.1). Catalysed by stearoyl-CoA desaturase (Delta-9 desaturase): AO498_10655.
Palmitoyl-CoA => Palmitoleoyl-CoA. Palmitoyl-CoA + 2 Ferrocytochrome b5 + Oxygen + 2 H+ <=> Palmitoleoyl-CoA + 2 Ferricytochrome b5 + 2 H2O (R12173, EC 1.14.19.1). Catalysed by stearoyl-CoA desaturase (Delta-9 desaturase): AO498_10655.
